Organism: Octodon degus. Proteins placed by automatic annotation (unreviewed entries).

Sub-pathway: pyridoxal 5'-phosphate from pyridoxal
Step 1 of 1: pyridoxal kinase (EC 2.7.1.35). Genes: Pdxk (A0A6P3F4T1)
  pyridoxal + ATP = pyridoxal 5'-phosphate + ADP + H(+) [RHEA:10224]
  pyridoxamine + ATP = pyridoxamine 5'-phosphate + ADP + H(+) [RHEA:25104]
  pyridoxine + ATP = pyridoxine 5'-phosphate + ADP + H(+) [RHEA:25108]
Step 1 of 1: pyridoxal kinase (EC 2.7.1.35). Genes: Pdxk (A0A6P6EHW5)
  pyridoxal + ATP = pyridoxal 5'-phosphate + ADP + H(+) [RHEA:10224]
  pyridoxine + ATP = pyridoxine 5'-phosphate + ADP + H(+) [RHEA:25108]
  pyridoxamine + ATP = pyridoxamine 5'-phosphate + ADP + H(+) [RHEA:25104]

Not placed at a step:
Other members. Genes: Pnpo (A0A6P3F7W2)

Pathway: pyridoxal 5'-phosphate salvage (cofactor metabolism) in Octodon degus.
